Organism: Aneurinibacillus aneurinilyticus ATCC 12856. Proteins placed by automatic annotation (unreviewed entries).

Member: N-acetylglucosaminyldiphosphoundecaprenol N-acetyl-beta-D-mannosaminyltransferase (EC 2.4.1.187). Genes: HMPREF0083_04820 (U1WWQ4)
  UDP-N-acetyl-alpha-D-mannosamine + N-acetyl-alpha-D-glucosaminyl-di-trans,octa-cis-undecaprenyl diphosphate = N-acetyl-beta-D-mannosaminyl-(1->4)-N-acetyl-alpha-D-glucosaminyl di-trans,octa-cis-undecaprenyl diphosphate + UDP + H(+) [RHEA:16053]

Pathway: teichoic acid biosynthesis (cell wall biogenesis) in Aneurinibacillus aneurinilyticus ATCC 12856.
